CHST5: predicted functional interactions
Reactome functional interaction network. Organism: Homo sapiens.

- CHST5 has a predicted functional interaction (classifier score) with CHST2 (0.93), CHST4 (0.89), CHST6 (0.98).